UDP-alpha-D-glucuronate biosynthesis in Algoriphagus iocasae

Class: Nucleotide-sugar biosynthesis. Proteins placed by automatic annotation (unreviewed entries).

Sub-pathway: UDP-alpha-D-glucuronate from UDP-alpha-D-glucose
Step 1 of 1: UDP-glucose 6-dehydrogenase (EC 1.1.1.22). Genes: FHS59_003376 (A0A841MLI0), FHS59_003539 (A0A841MUY1)
  UDP-alpha-D-glucose + 2 NAD(+) + H2O = UDP-alpha-D-glucuronate + 2 NADH + 3 H(+) [RHEA:23596]
